Lysine biosynthesis in Gudongella oleilytica
Subsystem of Gudongella_oleilytica_strain_W6 (FreilichLab/Supplementary_methanogenesis), a genome-scale metabolic model of Gudongella oleilytica. It holds 6 reactions and 2 genes.
The model file names no subsystems; reactions are grouped by the subsystem or pathway that their identifiers have in BiGG, VMH, KEGG or MetaCyc, so a group may be only a fragment of its pathway.

reaction | equation | compartment | EC | gene rule | PMID
rxn02929_c0: 2,3,4,5-Tetrahydrodipicolinate:NADP+ oxidoreductase | NADPH + Dihydrodipicolinate + H+ => tetrahydrodipicolinate + NADP | cytosol_0 | 1.3.1.26 | - | -
rxn01974_c0: LL-2,6-Diaminoheptanedioate 2-epimerase | LL-2,6-Diaminopimelate <=> meso-2,6-Diaminopimelate | cytosol_0 | 5.1.1.7 | fig_6666666_941699_peg_737 | -
rxn02011_c0: UDP N acetylmuramoyl L alanyl D glutamate L meso 2 6 diaminoheptanedioate gamma ligase ADP forming | ATP + UDP-N-acetylmuramoyl-L-alanyl-D-glutamate + meso-2,6-Diaminopimelate => UDP-N-acetylmuramoyl-L-alanyl-D-gamma-glutamyl-meso-2-6-diaminopimelate + ADP + Phosphate + H+ | cytosol_0 | 6.3.2.13 | - | -
rxn03164_c0: UDP N acetylmuramoyl L alanyl D glutamyl meso 2 6 diaminoheptanedioate D alanyl D alanine ligaseADP forming | ATP + Ala-Ala + UDP-N-acetylmuramoyl-L-alanyl-D-gamma-glutamyl-meso-2-6-diaminopimelate => UDP-N-acetylmuramoyl-L-alanyl-D-glutamyl-6-carboxy-L-lysyl-D-alanyl- D-alanine + ADP + Phosphate + H+ | cytosol_0 | 6.3.2.10, 6.3.2.15 | - | -
rxn00313_c0: meso 2 6 diaminoheptanedioate carboxy lyase L lysine forming | meso-2,6-Diaminopimelate + H+ => L-Lysine + CO2 | cytosol_0 | 4.1.1.20 | fig_6666666_941699_peg_736 | -
rxn03012_c0: rxn03012 | L-2-Amino-6-oxopimelate => H2O + tetrahydrodipicolinate + H+ | cytosol_0 | 3.5.99.- | - | -

Genes: fig_6666666_941699_peg_736, fig_6666666_941699_peg_737